Protein homeostasis > proteolysis > protease inhibitor activities > Bowman-Birk protease inhibitor
Zoysia japonica ssp. nagirizaki, MapMan bin assignment (PLAZA 5.0)

Identifier: 19.4.6.3
Parent bin: Protein homeostasis > proteolysis > protease inhibitor activities

Genes assigned to this bin (6):
- Zjn_sc00040.1.g05170.1.sm.mkhc
- Zjn_sc00009.1.g06720.1.am.mk
- Zjn_sc00009.1.g06740.1.am.mk
- Zjn_sc00014.1.g08870.1.sm.mk
- Zjn_sc00005.1.g07140.1.am.mk
- Zjn_sc00005.1.g07130.1.am.mk
